# RNA biosynthesis > DNA-dependent RNA polymerase (Pol) complexes > Pol I catalytic components

Organism: Chenopodium quinoa
Source: MapMan bin assignment (PLAZA 5.0)

RNA biosynthesis > DNA-dependent RNA polymerase (Pol) complexes > Pol I catalytic components > subunit 1 (3):
LOC110683315, LOC110690286, LOC110704662

RNA biosynthesis > DNA-dependent RNA polymerase (Pol) complexes > Pol I catalytic components > subunit 2 (2):
AUR62015017, LOC110730812

Identifier: 15.1.1
Parent bin: RNA biosynthesis > DNA-dependent RNA polymerase (Pol) complexes
Child terms with annotated genes: RNA biosynthesis > DNA-dependent RNA polymerase (Pol) complexes > Pol I catalytic components > subunit 1 (3); RNA biosynthesis > DNA-dependent RNA polymerase (Pol) complexes > Pol I catalytic components > subunit 2 (2)
